XMP biosynthesis via de novo pathway in Trichinella zimbabwensis

Class: Purine metabolism. Proteins placed by automatic annotation (unreviewed entries).

Sub-pathway: XMP from IMP
Step 1 of 1: IMP dehydrogenase (EC 1.1.1.205). Genes: impdh2 (T11_17510, A0A0V1HRB6)
  IMP + NAD(+) + H2O = XMP + NADH + H(+) [RHEA:11708]
